Glycosaminoglycan degradation - Xiphophorus couchianus (Monterrey platyfish)
KEGG pathway xco00531
Organism: Xiphophorus couchianus (Monterrey platyfish) (Eukaryotes > Animals > Fishes > other Teleostei)
Derived from the reference map by orthology, which does not show that the pathway is active here.
Class: Metabolism > Glycan biosynthesis and metabolism

[Heparan sulfate degradation (module M00078, complete in this genome)]
Step 1: Heparan sulfate <=> (GlcA)2 (GlcN)1 (GlcNAc)1 (LIdoA)1 (S)4. Heparan sulfate + H2O <=> Heparan sulfate + G13034 (R07811, EC 3.2.1.166, 3.2.1.-). Catalysed by heparanase: hpse (114150028); heparanase 2: hpse2 (114138527).
Step 2: (GlcA)2 (GlcN)1 (GlcNAc)1 (LIdoA)1 (S)4 => (GlcA)2 (GlcN)1 (GlcNAc)1 (LIdoA)1 (S)3. G13034 + H2O <=> G13035 + Sulfate (R07812, EC 3.1.6.13). Catalysed by iduronate 2-sulfatase: ids (114139558).
Step 3: (GlcA)2 (GlcN)1 (GlcNAc)1 (LIdoA)1 (S)3 => (GlcA)2 (GlcN)1 (GlcNAc)1 (S)3. G13035 + H2O <=> G13036 + L-Iduronic acid (R07813, EC 3.2.1.76). Catalysed by L-iduronidase: idua (114154579).
Step 4: (GlcA)2 (GlcN)1 (GlcNAc)1 (S)3 => (GlcA)2 (GlcN)1 (GlcNAc)1 (S)2. G13036 + H2O <=> G13037 + Sulfate (R07814, EC 3.10.1.1). Catalysed by N-sulfoglucosamine sulfohydrolase: sgsh (114144623).
Step 5: (GlcA)2 (GlcN)1 (GlcNAc)1 (S)2 => (GlcA)2 (GlcNAc)2 (S)2. Acetyl-CoA + G13037 <=> CoA + G13038 (R07815, EC 2.3.1.78). Catalysed by heparan-alpha-glucosaminide N-acetyltransferase: 114137570, hgsnat (114144330).
Step 6: (GlcA)2 (GlcNAc)2 (S)2 => (GlcA)2 (GlcNAc)1 (S)2. G13038 + H2O <=> G13039 + N-Acetyl-D-glucosamine (R07816, EC 3.2.1.50). Catalysed by alpha-N-acetylglucosaminidase: naglu (114150688).
Step 7: (GlcA)2 (GlcNAc)1 (S)2 => (GlcA)2 (GlcNAc)1 (S)1. Reaction R07817. No gene is listed for this step.
Step 8: (GlcA)2 (GlcNAc)1 (S)1 => (GlcA)1 (GlcNAc)1 (S)1. G13040 + H2O <=> G09660 + D-Glucuronate (R07818, EC 3.2.1.31). Catalysed by beta-glucuronidase: gusb (114152576).
Step 9: (GlcA)1 (GlcNAc)1 (S)1 => (GlcA)1 (GlcNAc)1. G09660 + H2O <=> G02632 + Sulfate (R07819, EC 3.1.6.14). Catalysed by N-acetylglucosamine-6-sulfatase: gnsb (114149340), gnsa (114161155).

[Keratan sulfate degradation (module M00079, complete in this genome)]
Step 1: Keratan sulfate => (Gal)2 (GlcNAc)2 (S)3. Reaction R07805. No gene is listed for this step.
Step 2: (Gal)2 (GlcNAc)2 (S)3 => (Gal)2 (GlcNAc)2 (S)2. G01945 + H2O <=> G01977 + Sulfate (R07806, EC 3.1.6.4). Catalysed by N-acetylgalactosamine-6-sulfatase: galns (114142561).
Step 3: (Gal)2 (GlcNAc)2 (S)2 => (Gal)1 (GlcNAc)2 (S)2. G01977 + H2O <=> G13073 + D-Galactose (R07807, EC 3.2.1.23). Catalysed by beta-galactosidase: glb1 (114144461).
Step 4: (Gal)1 (GlcNAc)2 (S)2 => (Gal)1 (GlcNAc)2 (S)1. G13073 + H2O <=> G13074 + Sulfate (R07808, EC 3.1.6.14). Catalysed by N-acetylglucosamine-6-sulfatase: gnsb, gnsa.
Step 5: (Gal)1 (GlcNAc)2 (S)1 => (Gal)1 (GlcNAc)1 (S)1. G13074 + H2O <=> G01391 + N-Acetyl-D-glucosamine (R07809, EC 3.2.1.52). Catalysed by hexosaminidase: hexb (114149579), hexa (114152585).
* Alternative to steps 4-5: (Gal)1 (GlcNAc)2 (S)2 => (Gal)1 (GlcNAc)1 (S)1. G13073 + H2O <=> G01391 + N-Acetyl-D-glucosamine 6-sulfate (R07810, EC 3.2.1.52). Catalysed by hexosaminidase: hexb, hexa.

[Dermatan sulfate degradation (module M00076, complete in this genome)]
Step 1: Dermatan sulfate => (GalNAc)2 (GlcA)1 (LIdoA)1 (S)3. Reaction R07820. No gene is listed for this step.
Step 2: (GalNAc)2 (GlcA)1 (LIdoA)1 (S)3 => (GalNAc)2 (GlcA)1 (LIdoA)1 (S)2. G13041 + H2O <=> G13042 + Sulfate (R07821, EC 3.1.6.13). Catalysed by iduronate 2-sulfatase: ids.
Step 3: (GalNAc)2 (GlcA)1 (LIdoA)1 (S)2 => (GalNAc)2 (GlcA)1 (S)2. G13042 + H2O <=> G12336 + L-Iduronic acid (R07822, EC 3.2.1.76). Catalysed by L-iduronidase: idua.
Step 4: (GalNAc)2 (GlcA)1 (S)2 => (GalNAc)2 (GlcA)1 (S)1. G12336 + H2O <=> G13043 + Sulfate (R07823, EC 3.1.6.12). Catalysed by arylsulfatase B: arsb (114149560).
Step 5: (GalNAc)2 (GlcA)1 (S)1 => DWA-2. G13043 + H2O <=> DWA-2 + N-Acetylgalactosamine (R07824, EC 3.2.1.35). Catalysed by hyaluronoglucosaminidase: hyal1 (114135144), 114135145, 114135147, 114135148, 114135149, hyal2 (114135150), 114135788, 114135789, 114135790, hyal2b (114135882), hyal6 (114142534), spam1 (114143524), hyal4 (114143797), hyal3 (114149323), 114154338.

[Further reactions]
* (GalNAc)2 (GlcA)1 (S)2 => DWA-2. G12336 + H2O <=> DWA-2 + N-Acetylgalactosamine 4-sulfate (R07825, EC 3.2.1.35). Catalysed by hyaluronoglucosaminidase: hyal1, 114135145, 114135147, 114135148, 114135149, hyal2, 114135788, 114135789, 114135790, hyal2b, hyal6, spam1, hyal4, hyal3, 114154338.
* Hyaluronic acid => (GlcA)2 (GlcNAc)2. Hyaluronic acid + H2O <=> Hyaluronic acid + G00526 (R10905, EC 3.2.1.35). Catalysed by hyaluronoglucosaminidase: hyal1, 114135145, 114135147, 114135148, 114135149, hyal2, 114135788, 114135789, 114135790, hyal2b, hyal6, spam1, hyal4, hyal3, 114154338.
* (GlcA)2 (GlcNAc)2 => (GlcA)1 (GlcNAc)2. G00526 + H2O <=> G00711 + D-Glucuronate (R10830, EC 3.2.1.31). Catalysed by beta-glucuronidase: gusb.

[Modules complete in this genome]
* Dermatan sulfate degradation (M00076)
* Chondroitin sulfate degradation (M00077)
* Heparan sulfate degradation (M00078)
* Keratan sulfate degradation (M00079)
